# Nucleotide metabolism > purines > extracellular ATP > nucleoside hydrolase (NSH3)

Organism: Tarenaya hassleriana
Source: MapMan bin assignment (PLAZA 5.0)

Genes assigned to this bin (2):
- THA.LOC104818832
- THA.LOC104827126

Identifier: 6.1.6.4
Parent bin: Nucleotide metabolism > purines > extracellular ATP
